Neomoorella humiferrea LNE
==========================

Carbohydrate-active enzymes of this genome, by CAZy family (locus or protein name [GenBank protein]).
Taxonomy ID: 676965
Lineage: cellular organisms; Bacteria; Bacillati; Bacillota; Clostridia; Neomoorellales; Neomoorellaceae; Neomoorella
Glycoside Hydrolases (GH) in 14 proteins; GlycosylTransferases (GT) in 25 proteins; Carbohydrate Esterases (CE) in 4 proteins; Carbohydrate-Binding Modules (CBM) in 9 proteins

GH13
  MHLNE_06590 (TvaII) [WXJ81308.1]
  MHLNE_19850 (TreY) [WXJ82614.1]
GH18
  MHLNE_09760 [WXJ81624.1]
  MHLNE_02430 (YdhD) [WXJ80905.1]
GH23
  MHLNE_18460 (SlT) [WXJ82477.1]
GH26
  MHLNE_21970 [WXJ82826.1]
  MHLNE_21120 [WXJ82741.1]
GH57
  MHLNE_19860 [WXJ82615.1]
  MHLNE_19460 [WXJ82575.1]
GH57+GT4
  MHLNE_06610 (MshA) [WXJ81310.1]
GH77
  MHLNE_18740 (MalQ) [WXJ82504.1]
GH176
  MHLNE_14380 [WXJ82077.1]
GHnc
  MHLNE_22610 [WXJ82890.1]
GT2
  MHLNE_18390 [WXJ82471.1]
  MHLNE_06820 (Glft1) [WXJ81331.1]
  MHLNE_11020 (ArnC) [WXJ81750.1]
  MHLNE_12430 (fragment) [WXJ81886.1]
  MHLNE_00780 [WXJ80752.1]
GT4
  MHLNE_19840 (TreT) [WXJ82613.1]
  MHLNE_19810 [WXJ82610.1]
  MHLNE_06850 (Epsd_1) (fragment) [WXJ81334.1]
  MHLNE_14370 (GlgM) [WXJ82076.1]
  MHLNE_06860 (Epsd_2) [WXJ81335.1]
  MHLNE_11970 [WXJ81843.1]
  MHLNE_00760 (PimB) [WXJ80750.1]
  MHLNE_06830 (PglJ) [WXJ81332.1]
GT5
  MHLNE_19830 (GlgA) [WXJ82612.1]
GT20
  MHLNE_14390 (OtsA) [WXJ82078.1]
GT26
  MHLNE_24450 (TagA) [WXJ83069.1]
GT28
  MHLNE_08370 (MurG) (fragment) [WXJ81486.1]
GT35
  MHLNE_06620 (GlgP) [WXJ81311.1]
GT51
  MHLNE_17330 (MtgA) [WXJ82372.1]
GT119
  MHLNE_05390 (MrdB) [WXJ81190.1]
  MHLNE_08360 (FtsW) [WXJ81485.1]
  MHLNE_09260 (RodA) [WXJ81574.1]
GTnc
  MHLNE_04070 (MshB) [WXJ81065.1]
  MHLNE_11030 [WXJ81751.1]
CE4
  MHLNE_03300 [WXJ80991.1]
  MHLNE_00440 [WXJ80718.1]
  MHLNE_10840 (PgdA) [WXJ81732.1]
  MHLNE_18550 [WXJ82485.1]
CBM48+GH13
  MHLNE_19870 (TreZ) [WXJ82616.1]
CBM50
  MHLNE_21040 [WXJ82733.1]
  MHLNE_21370 (CwlS) [WXJ82766.1]
  MHLNE_25170 [WXJ83141.1]
CBM50+CBM50
  MHLNE_13870 (Sle1) [WXJ82026.1]
  MHLNE_00580 [WXJ80732.1]
  MHLNE_24800 (NlpD) [WXJ83104.1]
CBM50+CBM50+CBM50
  MHLNE_13290 [WXJ81969.1]
CBMnc
  MHLNE_19940 [WXJ82623.1]